# RNA degradation - Candidatus Niyogiibacteriota bacterium NC_groundwater_707_Ag_S-0.2um_45_26
KEGG pathway nbn03018
Organism: Candidatus Niyogiibacteriota bacterium NC_groundwater_707_Ag_S-0.2um_45_26 (Prokaryotes > Bacteria > Bacteria incertae sedis > Bacteria candidate phyla)
Projected from a reference pathway through KEGG orthologs, so not all of it need apply to this organism.
Only part of this genome's gene assignments is listed here.
Class: Genetic Information Processing > Folding, sorting and degradation

The correct processing, quality control and turnover of cellular RNA molecules are critical to many aspects in the expression of genetic information. In eukaryotes, two major pathways of mRNA decay exist and both pathways are initiated by poly(A) shortening of the mRNA. In the 5' to 3' pathway, this is followed by decapping which then permits the 5' to 3' exonucleolytic degradation of transcripts. In the 3' to 5' pathway, the exosome, a large multisubunit complex, plays a key role. The exosome exists in archaeal cells, too. In bacteria, endoribonuclease E, a key enzyme involved in RNA decay and processing, organizes a protein complex called degradosome. RNase E or R interacts with the phosphate-dependent exoribonuclease polynucleotide phosphorylase, DEAD-box helicases, and additional factors in the RNA-degrading complex.

Genes
  HYY55_03125: polyribonucleotide nucleotidyltransferase [K00962; EC 2.7.7.8]
  dnaK (HYY55_01095): molecular chaperone DnaK [K04043]
  groL (HYY55_01950): chaperonin GroEL [K04077; EC 5.6.1.7]
  rny (HYY55_03155): ribonucrease Y [K18682; EC 3.1.-.-]
